# Folate transport and metabolism - Aquirufa nivalisilvae
KEGG pathway psez04981
Organism: Aquirufa nivalisilvae (Prokaryotes > Bacteria > Bacteroidota > Aquirufa)
The steps and any description are KEGG's general ones. This genome's genes are matched to them by orthology.
Class: Organismal Systems > Digestive system

Genes:
  HME7025_02190: 5-formyltetrahydrofolate cyclo-ligase [K01934; EC 6.3.3.2]
  folA (HME7025_00453): Dihydrofolate reductase [K00287; EC 1.5.1.3]
  glyA (HME7025_00388): Glycine hydroxymethyltransferase [K00600; EC 2.1.2.1]
  thyA (HME7025_01127): Thymidylate synthase [K00560; EC 2.1.1.45]
  metH (HME7025_01720): Methionine synthase [K00548; EC 2.1.1.13]
